Epstein-Barr virus infection - Cebus imitator (Panamanian white-faced capuchin)
KEGG pathway cimi05169
Organism: Cebus imitator (Panamanian white-faced capuchin) (Eukaryotes > Animals > Mammals > Primates)
The steps and any description are KEGG's general ones. This genome's genes are matched to them by orthology.
Class: Human Diseases > Infectious disease: viral

Epstein-Barr virus (EBV) is a gamma-herpes virus that widely infects human populations predominantly at an early age but remains mostly asymptomatic. EBV has been linked to a wide spectrum of human malignancies, including nasopharyngeal carcinoma and other hematologic cancers, like Hodgkin's lymphoma, Burkitt's lymphoma (BL), B-cell immunoblastic lymphoma in HIV patients, and posttransplant-associated lymphoproliferative diseases.  EBV has the unique ability to establish life-long latent infection in primary human B lymphocytes. During latent infection, EBV expresses a small subset of genes, including 6 nuclear antigens (EBNA-1, -2, -3A, -3B, -3C, and -LP), 3 latent membrane proteins (LMP-1, -2A, and -2B), 2 small noncoding RNAs (EBER-1 and 2). On the basis of these latent gene expression, three different latency patterns associated with the types of cancers are recognized.

Interactions and regulation (reference wiring, genes placed by orthology):
  108282777 [TLR2] activates MYD88.
  MYD88 activates IRAK4/IRAK1.
  IRAK4/IRAK1 activates TAB1/TAB2.
  NFKB1/RELA dissociates from NFKBIB/NFKBIA/NFKBIE.
  NFKB1/RELA induces expression of TNF and IL6.
  FAS activates FADD.
  FADD activates CASP8.
  CASP8 activates CASP3/108310786 [CASP3] and BID.
  BID activates BAX/BAK1/108287107 [BAX].
  BAX/BAK1/108287107 [BAX] indirectly activates 108281951 [CYC] group (108281951 [CYC], 108288191 [CYC], 108288636 [CYC], 108299683 [CYC], 108290168 [CYC], 108290453 [CYC], 108303234 [CYC], 108305303 [CYC], 108306377 [CYC], 108311641 [CYC], 108304381 [CYC], 108313879 [CYC], 108293847 [CYC], 108305848 [CYC], 108307291 [CYC]).
  108281951 [CYC] group activates APAF1.
  APAF1 activates CASP9.
  CASP9 activates CASP3/108310786 [CASP3].
  EIF2AK2 activates FADD.
  RIGI activates MAVS.
  MAVS activates the complex of TRAF6 + MAP3K7 + TAB1/TAB2 and TRAF3.
  The complex of TRAF6 + MAP3K7 + TAB1/TAB2 activates CHUK/IKBKB/IKBKG by phosphorylation.
  CHUK/IKBKB/IKBKG phosphorylates NFKBIB/NFKBIA/NFKBIE.
  TRAF3 activates the complex of TBK1 + IKBKE.
  The complex of TBK1 + IKBKE activates IRF7 and IRF3 by phosphorylation.
  IRF3 induces expression of IFNA21 group (IFNA21, 108296181 [IFNA], 108296168 [IFNA], 108296167 [IFNA], 108296180 [IFNA], 108296183 [IFNA], 108296184 [IFNA]) and IFNB1.
  IRF7 induces expression of IFNA21 group and IFNB1.
  IFNB1 group (IFNA21, IFNB1, 108296181 [IFNA], 108296168 [IFNA], 108296167 [IFNA], 108296180 [IFNA], 108296183 [IFNA], 108296184 [IFNA]) activates IFNAR1/108302508 [IFNAR2].
  IFNAR1/108302508 [IFNAR2] activates JAK1 and TYK2.
  JAK1 activates the complex of STAT1 + STAT2 + IRF9.
  The complex of STAT1 + STAT2 + IRF9 induces expression of EIF2AK2, OAS1/OAS3/OAS2, IRF7, CXCL10 and ISG15.
  TYK2 activates the complex of STAT1 + STAT2 + IRF9.
  The complex of TAP1/TAP2 + TAPBP binds the complex of PDIA3/108306996 [PDIA3] + CALR.
  The complex of PDIA3/108306996 [PDIA3] + CALR binds 108297411 [MHC1] group (108297411 [MHC1], 108298047 [MHC1], 119466666 [MHC1], 108298050 [MHC1], 108298051 [MHC1], 108298501 [MHC1], 108298504 [MHC1], 108298705 [MHC1], 108298732 [MHC1], 108298843 [MHC1], 108300114 [MHC1], 108290625 [MHC1], 108290578 [MHC1], 108290635 [MHC1], 119468491 [MHC1], 108290580 [MHC1], 108290620 [MHC1], 108290621 [MHC1], 108290623 [MHC1], 108290634 [MHC1], 108298999 [MHC1]).
  108297411 [MHC1] group binds B2M.
  The complex of SIN3A + SAP30/SAP30L + CIRSR + NCOR2 + HDAC1/HDAC2 inhibits RBPJL/RBPJ.
  RBPJL/RBPJ induces expression of CR2, HES1, FCER2, RUNX3 and MYC.
  USP7 activates TP53.
  TP53 induces expression of CDKN1A, GADD45B/GADD45G/GADD45A, BAX/108287107 [BAX], BAK1, DDB2 and POLK.
  TRAF3/TRAF5 indirectly activates PIK3CA group (PIK3CA, PIK3CB, PIK3CD, PIK3R3, PIK3R2, PIK3R1) and MAP3K14.
  MAP3K14 activates CHUK by phosphorylation.
  CHUK activates RELB/NFKB2 by phosphorylation.
  RELB/NFKB2 induces expression of FCER2, ENTPD3/ENTPD1/ENTPD8, CD40, CD44, ITGAL, CD58, ICAM1, VIM, TNFAIP3 and BCL2.
  PIK3CA group activates Phosphatidylinositol-3,4,5-trisphosphate.
  Phosphatidylinositol-3,4,5-trisphosphate activates AKT2/AKT3/AKT1.
  NFKB1/RELA induces expression of FCER2, ENTPD3/ENTPD1/ENTPD8, CD40, CD44, ITGAL, CD58, ICAM1, VIM, TNFAIP3 and BCL2.
  MDM2 inhibits TP53 by ubiquitination.
  TRADD indirectly activates MAP3K14.
  TRADD activates the complex of TRAF6 + TAB1/TAB2 + MAP3K7 and the complex of TRAF2 + RIPK1.
  The complex of TRAF2 + RIPK1 activates MAP2K3/MAP2K6.
  MAP2K3/MAP2K6 activates MAPK13 group (MAPK13, MAPK14, MAPK11, MAPK12) by phosphorylation.
  MAPK13 group activates JUN by phosphorylation.
  JUN induces expression of FCER2, ENTPD3/ENTPD1/ENTPD8, CD40, CD44, ITGAL, CD58, ICAM1, VIM, TNFAIP3 and BCL2.
  MAP3K7 activates CHUK/IKBKB/IKBKG and MAP2K4/MAP2K7 by phosphorylation.
  MAP2K4/MAP2K7 activates MAPK10/MAPK8/MAPK9 by phosphorylation.
  MAPK10/MAPK8/MAPK9 activates JUN by phosphorylation.
  NEDD4 inhibits LYN and SYK by ubiquitination.
  SYK activates PIK3CA group.
  PIK3CA group activates RAC1/108303482 [RAC1].
  LYN activates PIK3CA group.
  JAK3 activates the complex of STAT1 + STAT3.
  SKP2 inhibits CDKN1B by ubiquitination.
  CDKN1B inhibits the complex of CDK4 group (CDK4, CDK6, 108304334 [CDK4], 108313247 [CDK4]) + CCND1/CCND2/CCND3 and the complex of CDK2 + CCNA1 group (CCNA1, CCNA2, CCNE2, CCNE1, 108301073 [CCNE]).
  The complex of CDK2 + CCNA1 group phosphorylates RB1.
  RB1 dissociates from E2F1/E2F2/E2F3.
  The complex of CDK4 group + CCND1/CCND2/CCND3 phosphorylates RB1.
  CDKN1A inhibits the complex of CDK4 group + CCND1/CCND2/CCND3 and the complex of CDK2 + CCNA1 group.
  SKP2 activates RB1 by ubiquitination.
  LYN activates the complex of BTK + BLNK.
  LYN indirectly activates LYN.
  The complex of BTK + BLNK activates PLCG2.
  PLCG2 activates D-myo-Inositol 1,4,5-trisphosphate.
  SYK activates the complex of BTK + BLNK.
  SYK indirectly activates SYK.

Genes:
  CR2 (108302100): complement receptor type 2 isoform X1 [K04012]
  CD19 (108302212): B-lymphocyte antigen CD19 isoform X1 [K06465]
  108300065: HLA class II histocompatibility antigen, DP beta 1 chain isoform X1 [K06752]
  108300066: HLA class II histocompatibility antigen, DP alpha 1 chain [K06752]
  108300070: HLA class II histocompatibility antigen, DO alpha chain [K06752]
  108300073: HLA class II histocompatibility antigen, DM alpha chain [K06752]
  108300075: HLA class II histocompatibility antigen, DM beta chain [K06752]
  108300083: HLA class II histocompatibility antigen, DQ beta 1 chain isoform X1 [K06752]
  108300084: HLA class II histocompatibility antigen, DQ beta 1 chain-like isoform X1 [K06752]
  108300085: HLA class II histocompatibility antigen, DQ alpha 2 chain [K06752]
  108300086: HLA class II histocompatibility antigen, DQ alpha 1 chain [K06752]
  108300087: HLA class II histocompatibility antigen, DQ alpha 2 chain-like [K06752]
  108300090: HLA class II histocompatibility antigen, DR beta 3 chain isoform X1 [K06752]
  108300093: HLA class II histocompatibility antigen, DR alpha chain [K06752]
  108300091: HLA class II histocompatibility antigen, DRB1 beta chain [K06752]
  119470189: HLA class II histocompatibility antigen, DO beta chain isoform X1 [K06752]
  108299883: LOW QUALITY PROTEIN: HLA class II histocompatibility antigen, DQ beta 2 chain-like [K06752]
  108282777: toll-like receptor 2 [K10159]
  MYD88 (108289112): myeloid differentiation primary response protein MyD88 [K04729]
  IRAK4 (108305262): interleukin-1 receptor-associated kinase 4 isoform X1 [K04733; EC 2.7.11.1]
  IRAK1 (108294753): interleukin-1 receptor-associated kinase 1 isoform X1 [K04730; EC 2.7.11.1]
  TRAF6 (108305750): TNF receptor-associated factor 6 isoform X1 [K03175; EC 2.3.2.27]
  TAB1 (108315297): TGF-beta-activated kinase 1 and MAP3K7-binding protein 1 [K04403]
  TAB2 (108287389): TGF-beta-activated kinase 1 and MAP3K7-binding protein 2 isoform X1 [K04404]
  MAP3K7 (108311469): mitogen-activated protein kinase kinase kinase 7 isoform X1 [K04427; EC 2.7.11.25]
  CHUK (108306378): inhibitor of nuclear factor kappa-B kinase subunit alpha [K04467; EC 2.7.11.10]
  IKBKB (108316185): inhibitor of nuclear factor kappa-B kinase subunit beta isoform X1 [K07209; EC 2.7.11.10]
  IKBKG (108298093): NF-kappa-B essential modulator isoform X1 [K07210]
  NFKBIA (108306065): NF-kappa-B inhibitor alpha [K04734]
  NFKB1 (108289254): nuclear factor NF-kappa-B p105 subunit isoform X1 [K02580]
  RELA (108310400): transcription factor p65 isoform X2 [K04735]
  TNF (108299857): tumor necrosis factor [K03156]
  IL6 (108303199): interleukin-6 isoform X1 [K05405]
  RIGI (108317669): antiviral innate immune response receptor RIG-I isoform X1 [K12646; EC 5.6.2.6]
  MAVS (108286781): mitochondrial antiviral-signaling protein isoform X1 [K12648]
  TRAF3 (108304024): TNF receptor-associated factor 3 isoform X1 [K03174]
  TBK1 (108288399): serine/threonine-protein kinase TBK1 [K05410; EC 2.7.11.10]
  IKBKE (108301897): inhibitor of nuclear factor kappa-B kinase subunit epsilon [K07211; EC 2.7.11.10]
  IRF7 (108288787): interferon regulatory factor 7 isoform X1 [K09447]
  IRF3 (108298392): interferon regulatory factor 3 isoform X3 [K05411]
  108296181: interferon alpha-8-like [K05414]
  108296168: interferon alpha-8-like [K05414]
  IFNA21 (108296165): interferon alpha-21 [K05414]
  108296167: interferon alpha-2-like [K05414]
  108296180: interferon alpha-5-like [K05414]
  108296183: interferon alpha-1/13 [K05414]
  108296184: interferon alpha-8-like [K05414]
  IFNB1 (108296169): interferon beta [K05415]
  IFNAR1 (108302441): interferon alpha/beta receptor 1 [K05130]
  108302508: interferon receptor 2 [K05131]
  JAK1 (108313230): tyrosine-protein kinase JAK1 [K11217; EC 2.7.10.2]
  TYK2 (108283688): non-receptor tyrosine-protein kinase TYK2 [K11219; EC 2.7.10.2]
  STAT1 (108284049): signal transducer and activator of transcription 1-alpha/beta [K11220]
  STAT2 (108309779): signal transducer and activator of transcription 2 isoform X1 [K11221]
  IRF9 (108315378): interferon regulatory factor 9 isoform X2 [K04693]
  EIF2AK2 (108308872): LOW QUALITY PROTEIN: interferon-induced, double-stranded RNA-activated protein kinase [K16195; EC 2.7.11.1]
  OAS1 (108314219): 2'-5'-oligoadenylate synthase 1 isoform X1 [K14216; EC 2.7.7.84]
  OAS3 (108314231): 2'-5'-oligoadenylate synthase 3 isoform X1 [K14216; EC 2.7.7.84]
  OAS2 (108314247): 2'-5'-oligoadenylate synthase 2 isoform X1 [K14216; EC 2.7.7.84]
  CXCL10 (108293435): C-X-C motif chemokine 10 [K12671]
  ISG15 (108313913): ubiquitin-like protein ISG15 [K12159]
  FAS (108290337): tumor necrosis factor receptor superfamily member 6 [K04390]
  FADD (108294124): FAS-associated death domain protein [K02373]
  CASP8 (108315757): caspase-8 isoform X1 [K04398; EC 3.4.22.61]
  BID (108294856): BH3-interacting domain death agonist [K04726]
  BCL2L11 (108318653): bcl-2-like protein 11 isoform X1 [K16341]
  BCL2 (108304605): apoptosis regulator Bcl-2 isoform X2 [K02161]
  108287107: apoptosis regulator BAX [K02159]
  BAX (108283911): apoptosis regulator BAX [K02159]
  BAK1 (108300037): bcl-2 homologous antagonist/killer [K14021]
  108281951: cytochrome c [K08738]
  108288191: cytochrome c [K08738]
  108288636: cytochrome c [K08738]
  108299683: cytochrome c [K08738]
  108290168: cytochrome c [K08738]
  108290453: cytochrome c [K08738]
  108303234: cytochrome c [K08738]
  108305303: cytochrome c [K08738]
  108306377: cytochrome c [K08738]
  108311641: cytochrome c [K08738]
  108304381: cytochrome c [K08738]
  108313879: cytochrome c [K08738]
  108293847: cytochrome c [K08738]
  108305848: cytochrome c [K08738]
  108307291: cytochrome c [K08738]
  APAF1 (108290860): apoptotic protease-activating factor 1 [K02084]
  CASP9 (108286842): caspase-9 [K04399; EC 3.4.22.62]
  CASP3 (108288114): caspase-3 isoform X2 [K02187; EC 3.4.22.56]
  108310786: caspase-3-like [K02187; EC 3.4.22.56]
  108291083: T-cell receptor beta chain V region [K10785]
  108291134: T-cell receptor beta chain V region [K10785]
  108291137: T-cell receptor beta chain V region [K10785]
  CD3E (108300594): T-cell surface glycoprotein CD3 epsilon chain [K06451]
  CD3G (108300596): T-cell surface glycoprotein CD3 gamma chain [K06452]
  CD3D (108300597): T-cell surface glycoprotein CD3 delta chain isoform X1 [K06450]
  CD247 (108308316): T-cell surface glycoprotein CD3 zeta chain isoform X1 [K06453]
  PSMC2 (108300288): 26S proteasome regulatory subunit 7 [K03061]
  108298560: 26S proteasome regulatory subunit T1 [K03061]
  108298258: 26S proteasome regulatory subunit T2 [K03062]
  PSMC1 (108301412): 26S proteasome regulatory subunit 4 [K03062]
  PSMC4 (108285679): 26S proteasome regulatory subunit 6B [K03063]
  PSMC6 (108291927): 26S proteasome regulatory subunit 10B isoform X1 [K03064]
  PSMC3 (108304839): 26S proteasome regulatory subunit 6A isoform X1 [K03065]
  PSMC5 (108318267): 26S proteasome regulatory subunit 8 [K03066]
  PSMD2 (108311077): 26S proteasome non-ATPase regulatory subunit 2 [K03028]
  PSMD1 (108304748): 26S proteasome non-ATPase regulatory subunit 1 [K03032]
  PSMD3 (108281507): 26S proteasome non-ATPase regulatory subunit 3 [K03033]
  108301820: 26S proteasome regulatory subunit N5 [K03035]
  PSMD12 (108314101): 26S proteasome non-ATPase regulatory subunit 12 [K03035]
  PSMD11 (108313687): 26S proteasome non-ATPase regulatory subunit 11 [K03036]
  PSMD6 (108303512): 26S proteasome non-ATPase regulatory subunit 6 [K03037]
  PSMD7 (108311781): 26S proteasome non-ATPase regulatory subunit 7 [K03038]
  PSMD13 (108298295): 26S proteasome non-ATPase regulatory subunit 13 [K03039]
  108282790: 26S proteasome regulatory subunit N10 [K03029]
  PSMD4 (108316441): 26S proteasome non-ATPase regulatory subunit 4 isoform X2 [K03029]
  PSMD14 (108317417): 26S proteasome non-ATPase regulatory subunit 14 [K03030]
  PSMD8 (108287895): 26S proteasome non-ATPase regulatory subunit 8 [K03031]
  ADRM1 (108285952): proteasomal ubiquitin receptor ADRM1 isoform X1 [K06691]
  SEM1 (108301852): 26S proteasome complex subunit SEM1 isoform X1 [K10881]
  TAP1 (108300077): antigen peptide transporter 1 [K05653; EC 7.4.2.14]
  TAP2 (108300082): antigen peptide transporter 2 isoform X1 [K05654; EC 7.4.2.14]
  TAPBP (108300054): tapasin isoform X1 [K08058]
  PDIA3 (108314972): protein disulfide-isomerase A3 [K08056; EC 5.3.4.1]
  108306996: protein disulfide-isomerase A3 [K08056; EC 5.3.4.1]
  CALR (108282029): calreticulin [K08057]
  108297411: patr class I histocompatibility antigen, A-2 alpha chain isoform X2 [K06751]
  108298047: HLA class I histocompatibility antigen, alpha chain G-like isoform X1 [K06751]
  119466666: popy Class I histocompatibility antigen, A-1 alpha chain-like isoform X2 [K06751]
  108298050: saoe class I histocompatibility antigen, A alpha chain-like isoform X4 [K06751]
  108298051: HLA class I histocompatibility antigen, B alpha chain-like [K06751]
  108298501: patr class I histocompatibility antigen, A-126 alpha chain-like isoform X4 [K06751]
  108298504: patr class I histocompatibility antigen, A-126 alpha chain-like isoform X1 [K06751]
  108298705: class I histocompatibility antigen, Gogo-C*0202 alpha chain-like isoform X1 [K06751]
  108298732: HLA class I histocompatibility antigen, B alpha chain-like isoform X1 [K06751]
  108298843: patr class I histocompatibility antigen, CH28 alpha chain-like isoform X3 [K06751]
  108300114: class I histocompatibility antigen, Gogo-C*0101/C*0102 alpha chain-like isoform X2 [K06751]
  108290625: saoe class I histocompatibility antigen, A alpha chain-like isoform X1 [K06751]
  108290578: saoe class I histocompatibility antigen, A alpha chain-like [K06751]
  108290635: mamu class I histocompatibility antigen, alpha chain F-like isoform X1 [K06751]
  119468491: patr class I histocompatibility antigen, B-1 alpha chain-like [K06751]
  108290580: saoe class I histocompatibility antigen, A alpha chain-like [K06751]
  108290620: saoe class I histocompatibility antigen, A alpha chain-like isoform X1 [K06751]
  108290621: saoe class I histocompatibility antigen, A alpha chain isoform X1 [K06751]
  108290623: saoe class I histocompatibility antigen, A alpha chain-like isoform X1 [K06751]
  108290634: saoe class I histocompatibility antigen, A alpha chain-like [K06751]
  108298999: class I histocompatibility antigen, Gogo-B*0102 alpha chain-like [K06751]
  B2M (108316057): beta-2-microglobulin [K08055]
  SNW1 (108304395): SNW domain-containing protein 1 [K06063]
  SIN3A (108317469): paired amphipathic helix protein Sin3a [K11644]
  HDAC1 (108303947): histone deacetylase 1 [K06067; EC 3.5.1.98]
  HDAC2 (108306044): histone deacetylase 2 [K06067; EC 3.5.1.98]
  NCOR2 (108315204): nuclear receptor corepressor 2 isoform X1 [K06065]
  SAP30 (108282534): histone deacetylase complex subunit SAP30 [K19202]
  SAP30L (108312570): histone deacetylase complex subunit SAP30L [K19202]
  CIRSR (108311009): corepressor interacting with RBPJ 1 [K06066]
  RBPJL (108313014): recombining binding protein suppressor of hairless-like protein [K06053]
  RBPJ (108286958): recombining binding protein suppressor of hairless isoform X1 [K06053]
  HES1 (108302925): transcription factor HES-1 [K06054]
  FCER2 (108283663): low affinity immunoglobulin epsilon Fc receptor [K06468]
  RUNX3 (108308679): runt-related transcription factor 3 [K09279]
  MYC (108283896): myc proto-oncogene protein [K04377]
  USP7 (108308030): ubiquitin carboxyl-terminal hydrolase 7 isoform X1 [K11838; EC 3.4.19.12]
  MDM2 (108300229): E3 ubiquitin-protein ligase Mdm2 isoform X1 [K06643; EC 2.3.2.27]
  TP53 (108306559): cellular tumor antigen p53 isoform X1 [K04451]
  CDKN1A (108299987): cyclin-dependent kinase inhibitor 1 [K06625]
  GADD45B (108288511): growth arrest and DNA damage-inducible protein GADD45 beta [K04402]
  GADD45G (108304315): growth arrest and DNA damage-inducible protein GADD45 gamma [K04402]
  GADD45A (108307085): growth arrest and DNA damage-inducible protein GADD45 alpha [K04402]
  DDB2 (108304850): DNA damage-binding protein 2 isoform X1 [K10140]
  POLK (108303724): DNA polymerase kappa isoform X1 [K03511; EC 2.7.7.7]
  TRAF5 (108302141): TNF receptor-associated factor 5 isoform X4 [K09849]
  PIK3CA (108287732): phosphatidylinositol 4,5-bisphosphate 3-kinase catalytic subunit alpha isoform [K00922; EC 2.7.1.153]
  PIK3CB (108300786): phosphatidylinositol 4,5-bisphosphate 3-kinase catalytic subunit beta isoform isoform X1 [K00922; EC 2.7.1.153]
  PIK3CD (108286022): phosphatidylinositol 4,5-bisphosphate 3-kinase catalytic subunit delta isoform isoform X1 [K00922; EC 2.7.1.153]
  PIK3R3 (108312772): phosphatidylinositol 3-kinase regulatory subunit gamma isoform X1 [K02649]
  PIK3R2 (108284538): phosphatidylinositol 3-kinase regulatory subunit beta [K02649]
  PIK3R1 (108295514): phosphatidylinositol 3-kinase regulatory subunit alpha isoform X1 [K02649]
  AKT2 (108285792): RAC-beta serine/threonine-protein kinase isoform X1 [K04456; EC 2.7.11.1]
  AKT3 (108306856): RAC-gamma serine/threonine-protein kinase isoform X1 [K04456; EC 2.7.11.1]
  AKT1 (108287186): RAC-alpha serine/threonine-protein kinase [K04456; EC 2.7.11.1]
  MAP3K14 (108318325): mitogen-activated protein kinase kinase kinase 14 [K04466; EC 2.7.11.25]
  RELB (108285322): transcription factor RelB [K09253]
  NFKB2 (108306313): nuclear factor NF-kappa-B p100 subunit isoform X1 [K04469]
  TRADD (108311730): tumor necrosis factor receptor type 1-associated DEATH domain protein isoform X2 [K03171]
  NFKBIB (108287871): NF-kappa-B inhibitor beta isoform X4 [K02581]
  NFKBIE (108317156): NF-kappa-B inhibitor epsilon [K05872]
  MAP2K4 (108306463): dual specificity mitogen-activated protein kinase kinase 4 isoform X1 [K04430; EC 2.7.12.2]
  MAP2K7 (108283651): dual specificity mitogen-activated protein kinase kinase 7 isoform X1 [K04431; EC 2.7.12.2]
  MAPK10 (108315696): mitogen-activated protein kinase 10 isoform X1 [K04440; EC 2.7.11.24]
  MAPK8 (108286678): mitogen-activated protein kinase 8 isoform X1 [K04440; EC 2.7.11.24]
  MAPK9 (108295228): mitogen-activated protein kinase 9 isoform X2 [K04440; EC 2.7.11.24]
  TRAF2 (108287258): TNF receptor-associated factor 2 isoform X2 [K03173; EC 2.3.2.27]
  RIPK1 (108281783): receptor-interacting serine/threonine-protein kinase 1 isoform X1 [K02861; EC 2.7.11.1]
  MAP2K3 (108290685): dual specificity mitogen-activated protein kinase kinase 3 isoform X1 [K04432; EC 2.7.12.2]
  MAP2K6 (108281677): dual specificity mitogen-activated protein kinase kinase 6 isoform X1 [K04433; EC 2.7.12.2]
  MAPK13 (108300002): mitogen-activated protein kinase 13 [K04441; EC 2.7.11.24]
  MAPK14 (108300003): mitogen-activated protein kinase 14 isoform X1 [K04441; EC 2.7.11.24]
  MAPK11 (108286818): mitogen-activated protein kinase 11 isoform X1 [K04441; EC 2.7.11.24]
  MAPK12 (108286819): mitogen-activated protein kinase 12 isoform X1 [K04441; EC 2.7.11.24]
  JUN (108314896): transcription factor AP-1 [K04448]
  ENTPD3 (108312804): ectonucleoside triphosphate diphosphohydrolase 3 isoform X1 [K01510; EC 3.6.1.5]
  ENTPD1 (108295720): ectonucleoside triphosphate diphosphohydrolase 1 isoform X1 [K01510; EC 3.6.1.5]
  ENTPD8 (108287232): ectonucleoside triphosphate diphosphohydrolase 8 isoform X1 [K01510; EC 3.6.1.5]
  CD40 (108313050): tumor necrosis factor receptor superfamily member 5 isoform X1 [K03160]
  CD44 (108305762): CD44 antigen isoform X2 [K06256]
  ITGAL (108293872): LOW QUALITY PROTEIN: integrin alpha-L [K05718]
  CD58 (108301137): lymphocyte function-associated antigen 3 isoform X1 [K06492]
  ICAM1 (108283590): intercellular adhesion molecule 1 [K06490]
  VIM (108305230): vimentin [K07606]
  TNFAIP3 (108305702): tumor necrosis factor alpha-induced protein 3 isoform X1 [K11859; EC 3.4.19.12]
  JAK3 (108284528): tyrosine-protein kinase JAK3 isoform X1 [K11218; EC 2.7.10.2]
  STAT3 (108289826): signal transducer and activator of transcription 3 isoform X1 [K04692]
  LYN (108306729): tyrosine-protein kinase Lyn isoform X1 [K05854; EC 2.7.10.2]
  SYK (108304303): tyrosine-protein kinase SYK isoform X1 [K05855; EC 2.7.10.2]
  NEDD4 (108314471): E3 ubiquitin-protein ligase NEDD4 isoform X1 [K10591; EC 2.3.2.26]
  108303482: ras-related C3 botulinum toxin substrate 1-like [K04392]
  RAC1 (108307873): ras-related C3 botulinum toxin substrate 1 [K04392]
  BTK (108287438): tyrosine-protein kinase BTK isoform X1 [K07370; EC 2.7.10.2]
  BLNK (108285533): B-cell linker protein isoform X2 [K07371]
  PLCG2 (108313460): 1-phosphatidylinositol 4,5-bisphosphate phosphodiesterase gamma-2 isoform X1 [K05859; EC 3.1.4.11]
  SKP2 (108317630): S-phase kinase-associated protein 2 isoform X1 [K03875]
  CDKN1B (108304025): cyclin-dependent kinase inhibitor 1B [K06624]
  CCND1 (108294139): G1/S-specific cyclin-D1 [K04503]
  CCND2 (108316314): G1/S-specific cyclin-D2 [K10151]
  CCND3 (108317085): G1/S-specific cyclin-D3 isoform X1 [K10152]
  CDK4 (108309741): cyclin-dependent kinase 4 [K02089; EC 2.7.11.22]
  108304334: LOW QUALITY PROTEIN: cyclin-dependent kinase 4-like [K02089; EC 2.7.11.22]
  108313247: cyclin-dependent kinase 4-like [K02089; EC 2.7.11.22]
  CDK6 (108309877): cyclin-dependent kinase 6 isoform X1 [K02091; EC 2.7.11.22]
  CCNA1 (108310820): cyclin-A1 [K06627]
  CCNA2 (108281889): cyclin-A2 [K06627]
  CCNE2 (108310921): G1/S-specific cyclin-E2 [K06626]
  108301073: G1/S-specific cyclin-E1-like [K06626]
  CCNE1 (108283527): G1/S-specific cyclin-E1 isoform X1 [K06626]
  CDK2 (108296806): cyclin-dependent kinase 2 isoform X1 [K02206; EC 2.7.11.22]
  RB1 (108309540): retinoblastoma-associated protein isoform X1 [K06618]
  E2F1 (108292968): transcription factor E2F1 [K17454]
  E2F2 (108308638): transcription factor E2F2 [K09389]
  E2F3 (108314944): transcription factor E2F3 isoform X3 [K06620]

Compounds on the reference map, across all species:
Calcium cation; D-myo-Inositol 1,4,5-trisphosphate; Phosphatidylinositol-3,4,5-trisphosphate

Related pathways:
  Proteasome; MAPK signaling pathway; Calcium signaling pathway; NF-kappa B signaling pathway; Cell cycle; p53 signaling pathway; Apoptosis; Antigen processing and presentation; Toll-like receptor signaling pathway; RIG-I-like receptor signaling pathway; JAK-STAT signaling pathway; B cell receptor signaling pathway
